Organism: Acidipila rosea. Proteins placed by automatic annotation (unreviewed entries).

Member: D-alanine--D-alanine ligase (EC 6.3.2.4). Genes: ddl (C7378_3208, A0A4R1L3P3)
  2 D-alanine + ATP = D-alanyl-D-alanine + ADP + phosphate + H(+) [RHEA:11224]
Member: UDP-N-acetylmuramate dehydrogenase (EC 1.3.1.98). Genes: murB (C7378_0384, A0A4V2PVU0)
  UDP-N-acetyl-alpha-D-muramate + NADP(+) = UDP-N-acetyl-3-O-(1-carboxyvinyl)-alpha-D-glucosamine + NADPH + H(+) [RHEA:12248]
Member: glutamate racemase (EC 5.1.1.3). Genes: murI (C7378_2742, A0A4R1L741)
  L-glutamate = D-glutamate [RHEA:12813]
Member: UDP-N-acetylmuramoyl-L-alanine--D-glutamate ligase (EC 6.3.2.9). Genes: murD (C7378_1981, A0A4R1LCS8)
  UDP-N-acetyl-alpha-D-muramoyl-L-alanine + D-glutamate + ATP = UDP-N-acetyl-alpha-D-muramoyl-L-alanyl-D-glutamate + ADP + phosphate + H(+) [RHEA:16429]
Member: UDP-N-acetylglucosamine 1-carboxyvinyltransferase (EC 2.5.1.7). Genes: murA (C7378_1273, A0A4R1L8X9)
  phosphoenolpyruvate + UDP-N-acetyl-alpha-D-glucosamine = UDP-N-acetyl-3-O-(1-carboxyvinyl)-alpha-D-glucosamine + phosphate [RHEA:18681]
Member: UDP-N-acetylmuramate--L-alanine ligase (EC 6.3.2.8). Genes: murC (C7378_1814, A0A4R1L7H2)
  UDP-N-acetyl-alpha-D-muramate + L-alanine + ATP = UDP-N-acetyl-alpha-D-muramoyl-L-alanine + ADP + phosphate + H(+) [RHEA:23372]
Member: UDP-N-acetylmuramoyl-L-alanyl-D-glutamate--2,6-diaminopimelate ligase (EC 6.3.2.13). Genes: murE (C7378_1984, A0A4R1L804)
  UDP-N-acetyl-alpha-D-muramoyl-L-alanyl-D-glutamate + meso-2,6-diaminopimelate + ATP = UDP-N-acetyl-alpha-D-muramoyl-L-alanyl-gamma-D-glutamyl-meso-2,6-diaminopimelate + ADP + phosphate + H(+) [RHEA:23676]
Member: peptidoglycan glycosyltransferase (EC 2.4.99.28). Genes: rodA (C7378_0246, A0A4R1LA45)
  [GlcNAc-(1->4)-Mur2Ac(oyl-L-Ala-gamma-D-Glu-L-Lys-D-Ala-D-Ala)](n)-di-trans,octa-cis-undecaprenyl diphosphate + beta-D-GlcNAc-(1->4)-Mur2Ac(oyl-L-Ala-gamma-D-Glu-L-Lys-D-Ala-D-Ala)-di-trans,octa-cis-undecaprenyl diphosphate = [GlcNAc-(1->4)-Mur2Ac(oyl-L-Ala-gamma-D-Glu-L-Lys-D-Ala-D-Ala)](n+1)-di-trans,octa-cis-undecaprenyl diphosphate + di-trans,octa-cis-undecaprenyl diphosphate + H(+) [RHEA:23708]
Member: UDP-N-acetylmuramoyl-tripeptide--D-alanyl-D-alanine ligase (EC 6.3.2.10). Genes: murF (C7378_1983, A0A4V2PVM6)
  D-alanyl-D-alanine + UDP-N-acetyl-alpha-D-muramoyl-L-alanyl-gamma-D-glutamyl-meso-2,6-diaminopimelate + ATP = UDP-N-acetyl-alpha-D-muramoyl-L-alanyl-gamma-D-glutamyl-meso-2,6-diaminopimeloyl-D-alanyl-D-alanine + ADP + phosphate + H(+) [RHEA:28374]
Member: phospho-N-acetylmuramoyl-pentapeptide-transferase (EC 2.7.8.13). Genes: mraY (C7378_1982, A0A4R1LAL0)
  UDP-N-acetyl-alpha-D-muramoyl-L-alanyl-gamma-D-glutamyl-meso-2,6-diaminopimeloyl-D-alanyl-D-alanine + di-trans,octa-cis-undecaprenyl phosphate = di-trans,octa-cis-undecaprenyl diphospho-N-acetyl-alpha-D-muramoyl-L-alanyl-D-glutamyl-meso-2,6-diaminopimeloyl-D-alanyl-D-alanine + UMP [RHEA:28386]
Member: undecaprenyldiphospho-muramoylpentapeptide beta-N-acetylglucosaminyltransferase (EC 2.4.1.227). Genes: murG (C7378_1979, A0A4R1LAA3)
  di-trans,octa-cis-undecaprenyl diphospho-N-acetyl-alpha-D-muramoyl-L-alanyl-D-glutamyl-meso-2,6-diaminopimeloyl-D-alanyl-D-alanine + UDP-N-acetyl-alpha-D-glucosamine = di-trans,octa-cis-undecaprenyl diphospho-[N-acetyl-alpha-D-glucosaminyl-(1->4)]-N-acetyl-alpha-D-muramoyl-L-alanyl-D-glutamyl-meso-2,6-diaminopimeloyl-D-alanyl-D-alanine + UDP + H(+) [RHEA:31227]
Other members. Genes: C7378_2360 (A0A4R1L6R3)

Pathway: peptidoglycan biosynthesis (cell wall biogenesis) in Acidipila rosea.
